One subsystem of EMBL GEMs Denitrovibrio acetiphilus DSM 12809, a genome-scale metabolic model of Denitrovibrio acetiphilus DSM 12809: 9 reactions and 13 genes.
The model file names no subsystems; reactions are grouped by the subsystem or pathway that their identifiers have in BiGG, VMH, KEGG or MetaCyc, so a group may be only a fragment of its pathway.

1. Fumarase, EC 4.2.1.2
   Fumarate + H2O ⇌ L-Malate  (cytosol)
   Genes: WP_013011621.1 or (WP_013011622.1 and WP_013011623.1)

2. Malate dehydrogenase, EC 1.1.1.37
   L-Malate + NAD+ ⇌ H+ + NADH + Oxaloacetate  (cytosol)
   Genes: WP_013011610.1

3. Citrate synthase, EC 2.3.3.3
   Acetyl-CoA + H2O + Oxaloacetate → Citrate + CoA + H+  (cytosol)
   Genes: WP_013011076.1

4. Aconitase, EC 4.2.1.3
   Citrate ⇌ Isocitrate  (cytosol)
   Genes: WP_013011295.1 or WP_041230373.1

5. Aconitase (half-reaction B, Isocitrate hydro-lyase), EC 4.2.1.3
   Cis-Aconitate + H2O ⇌ Isocitrate  (cytosol)
   Genes: WP_013011295.1 or WP_041230373.1

6. Isocitrate dehydrogenase (NADP), EC 1.1.1.42
   Isocitrate + NADP+ ⇌ 2-Oxoglutarate + CO2 + NADPH  (cytosol)
   Genes: WP_013011611.1

7. Aconitase (half-reaction A, Citrate hydro-lyase), EC 4.2.1.3
   Citrate ⇌ Cis-Aconitate + H2O  (cytosol)
   Genes: WP_013011295.1 or WP_041230373.1

8. Citrate lyase, EC 4.1.3.6
   Citrate → Acetate + Oxaloacetate  (cytosol)
   Genes: WP_013010870.1 and WP_013010871.1 and WP_013010873.1

9. Succinyl-CoA synthetase (ADP-forming), EC 6.2.1.5
   ATP + CoA + Succinate ⇌ ADP + Phosphate + Succinyl-CoA  (cytosol)
   Genes: WP_013011608.1 and WP_013011609.1

Subsystem: Citric Acid Cycle